Citric Acid Cycle in Streptomyces jeddahensis G25 2015
Subsystem of EMBL GEMs Streptomyces jeddahensis G25 2015, a genome-scale metabolic model of Streptomyces jeddahensis G25 2015. It holds 14 reactions and 21 genes.
The model file names no subsystems; reactions are grouped by the subsystem or pathway that their identifiers have in BiGG, VMH, KEGG or MetaCyc, so a group may be only a fragment of its pathway.

- Coenzyme A + S Succinyldihydrolipoamide -> Succinyl-CoA + Dihydrolipoamide in the cytosol. Oxoglutarate dehydrogenase (dihydrolipoamide S-succinyltransferase) (EC 2.3.1.61), encoded by WP_067272503.1 or WP_067274269.1.
- ATP + Coenzyme A + Succinate <-> ADP + Phosphate + Succinyl-CoA in the cytosol. Succinyl-CoA synthetase (ADP-forming) (EC 6.2.1.5), encoded by WP_067278341.1 and WP_067278343.1.
- Fumarate + Menaquinol 8 -> Menaquinone 8 + Succinate in the cytosol. Fumarate reductase, encoded by (WP_067278423.1 and WP_067278426.1 and WP_067278427.1 and WP_078067254.1) or (WP_067278426.1 and WP_067278427.1 and WP_067282163.1 and WP_078067254.1) or (WP_067278426.1 and WP_067278427.1 and WP_067282165.1 and WP_078067254.1).
- 2-Demethylmenaquinol 8 + Fumarate -> 2-Demethylmenaquinone 8 + Succinate in the cytosol. Fumarate reductase (EC 1.3.99.1), encoded by (WP_067278423.1 and WP_067278426.1 and WP_067278427.1 and WP_078067254.1) or (WP_067278426.1 and WP_067278427.1 and WP_067282163.1 and WP_078067254.1) or (WP_067278426.1 and WP_067278427.1 and WP_067282165.1 and WP_078067254.1).
- Fumarate + H2O <-> L-Malate in the cytosol. Fumarase (EC 4.2.1.2), encoded by WP_067271262.1 or WP_067271271.1.
- L-Malate + Nicotinamide adenine dinucleotide <-> H+ + Nicotinamide adenine dinucleotide - reduced + Oxaloacetate in the cytosol. Malate dehydrogenase (EC 1.1.1.37), encoded by WP_067278363.1.
- Acetyl-CoA + H2O + Oxaloacetate -> Citrate + Coenzyme A + H+ in the cytosol. Citrate synthase (EC 2.3.3.3), encoded by WP_067280799.1 or WP_067281025.1.
- Citrate <-> Isocitrate in the cytosol. Aconitase (EC 4.2.1.3), encoded by WP_067279441.1.
- Cis-Aconitate + H2O <-> Isocitrate in the cytosol. Aconitase (half-reaction B, Isocitrate hydro-lyase) (EC 4.2.1.3), encoded by WP_067274973.1.
- Isocitrate + Nicotinamide adenine dinucleotide phosphate <-> 2-Oxoglutarate + CO2 + Nicotinamide adenine dinucleotide phosphate - reduced in the cytosol. Isocitrate dehydrogenase (NADP) (EC 1.1.1.42), encoded by WP_067281308.1.
- 2-Oxoglutarate + H+ -> CO2 + Succinic semialdehyde in the cytosol. 2 oxoglutarate decarboxylase (EC 4.1.1.71), encoded by WP_067277844.1.
- Citrate <-> Cis-Aconitate + H2O in the cytosol. Aconitase (half-reaction A, Citrate hydro-lyase) (EC 4.2.1.3), encoded by WP_067274973.1.
- Citrate -> Acetate + Oxaloacetate in the cytosol. Citrate lyase (EC 4.1.3.6), encoded by WP_078067071.1.
- Flavin adenine dinucleotide reduced + Fumarate -> Flavin adenine dinucleotide oxidized + Succinate in the cytosol. Succinate dehydrogenase (EC 1.3.5.1), encoded by WP_067276287.1 or (WP_067278423.1 and WP_067278426.1 and WP_067278427.1 and WP_078067254.1) or (WP_067278426.1 and WP_067278427.1 and WP_067282163.1 and WP_078067254.1) or (WP_067278426.1 and WP_067278427.1 and WP_067282165.1 and WP_078067254.1).